Nucleotide interconversion in Alcaligenes faecalis ZD02
Subsystem of AGORA2 Alcaligenes faecalis ZD02, a genome-scale metabolic model of Alcaligenes faecalis ZD02, version 2.01. It holds 50 reactions and 27 genes.

reaction | equation | compartment | EC | gene rule | PMID
ADK1: Adenylate Kinase | AMP + ATP <=> 2 ADP | cytosol | 2.7.4.3 | Alcaligenes_faecalis_ZD02__.RAST.CDS.3369 | -
ADNCYC: Adenylate Cyclase | ATP => 3,5-cyclic AMP(1-) + Diphosphate | cytosol | 4.6.1.1 | Alcaligenes_faecalis_ZD02__.RAST.CDS.3007 or Alcaligenes_faecalis_ZD02__.RAST.CDS.3007 | -
ADSS: Adenylosuccinate Synthase | L-aspartate + GTP + IMP => N6-(1,2-Dicarboxyethyl)-AMP + GDP + 2 proton + hydrogenphosphate | cytosol | 6.3.4.4 | Alcaligenes_faecalis_ZD02__.RAST.CDS.383 | -
AMPN: AMP nucleosidase | AMP + Water => Adenine + alpha-D-Ribose 5-phosphate | cytosol | 3.2.2.4 | Alcaligenes_faecalis_ZD02__.RAST.CDS.2028 | -
AP4AH: Ap4A hydrolase | P(1),P(4)-bis(5-adenosyl) tetraphosphate(4-) + Water => 2 ADP + 2 proton | cytosol | 3.6.1.41 | Alcaligenes_faecalis_ZD02__.RAST.CDS.2779 | -
BPNT: 3, 5-Bisphosphate Nucleotidase | Water + adenosine 3,5-bismonophosphate(4-) => AMP + hydrogenphosphate | cytosol | 3.1.3.7, 3.1.3.97 | - | -
CYTK1: Cytidylate Kinase (CMP) | ATP + CMP <=> ADP + CDP | cytosol | 2.7.4.14, 2.7.4.25 | Alcaligenes_faecalis_ZD02__.RAST.CDS.485 | -
NDPK3: Nucleoside-Diphosphate Kinase (ATP:CDP) | ATP + CDP <=> ADP + CTP | cytosol | 2.7.4.6 | Alcaligenes_faecalis_ZD02__.RAST.CDS.397 | -
DCTPD2: dCTP deaminase | CTP + Water + proton => Ammonium + UTP | cytosol | 3.5.4.13 | Alcaligenes_faecalis_ZD02__.RAST.CDS.1591 | -
CTPS1: CTP Synthase (NH3) | ATP + Ammonium + UTP => ADP + CTP + 2 proton + hydrogenphosphate | cytosol | 6.3.4.2 | Alcaligenes_faecalis_ZD02__.RAST.CDS.644 | -
RNTR3: ribonucleoside-triphosphate reductase (CTP) | CTP + Reduced thioredoxin => dCTP + Water + Oxidized thioredoxin | cytosol | 1.17.4.2 | Alcaligenes_faecalis_ZD02__.RAST.CDS.1877 | -
DCTPD: dCTP deaminase | dCTP + Water + proton => dUTP + Ammonium | cytosol | 3.5.4.13 | Alcaligenes_faecalis_ZD02__.RAST.CDS.1591 | -
NDPK6: Nucleoside-Diphosphate Kinase (ATP:dUDP) | ATP + dUDP <=> ADP + dUTP | cytosol | 2.7.4.6 | Alcaligenes_faecalis_ZD02__.RAST.CDS.397 | -
NDPK7: Nucleoside-Diphosphate Kinase (ATP:dCDP) | ATP + dCDP <=> ADP + dCTP | cytosol | 2.7.4.6 | Alcaligenes_faecalis_ZD02__.RAST.CDS.397 | -
NDPK2: Nucleoside-Diphosphate Kinase (ATP:UDP) | ATP + UDP <=> ADP + UTP | cytosol | 2.7.4.6 | Alcaligenes_faecalis_ZD02__.RAST.CDS.397 | -
RNTR4: ribonucleoside-triphosphate reductase (UTP) | Reduced thioredoxin + UTP => dUTP + Water + Oxidized thioredoxin | cytosol | 1.17.4.2 | Alcaligenes_faecalis_ZD02__.RAST.CDS.1877 | -
RNDR3: Ribonucleoside-Diphosphate Reductase (CDP) | CDP + Reduced thioredoxin => dCDP + Water + Oxidized thioredoxin | cytosol | 1.17.4.1 | Alcaligenes_faecalis_ZD02__.RAST.CDS.1363 or Alcaligenes_faecalis_ZD02__.RAST.CDS.1364 | -
CYTK2: Cytidylate Kinase (dCMP) | ATP + dCMP <=> ADP + dCDP | cytosol | 2.7.4.13, 2.7.4.14, 2.7.4.25 | Alcaligenes_faecalis_ZD02__.RAST.CDS.485 | -
DGK1: Deoxyguanylate Kinase (dGMP:ATP) | ATP + dGMP <=> ADP + dGDP | cytosol | 2.7.4.12, 2.7.4.13, 2.7.4.8 | Alcaligenes_faecalis_ZD02__.RAST.CDS.149 | -
NDPK5: Nucleoside-Diphosphate Kinase (ATP:dGDP) | ATP + dGDP <=> ADP + dGTP | cytosol | 2.7.4.6 | Alcaligenes_faecalis_ZD02__.RAST.CDS.397 | -
NTPTP1: Nucleoside triphosphate tripolyhydrolase | dGTP + Water => Deoxyguanosine + triphosphate(5-) | cytosol | 3.1.5.1 | Alcaligenes_faecalis_ZD02__.RAST.CDS.2287 | -
ADK2: adenylate kinase (Inorganic triphosphate) | AMP + triphosphate(5-) <=> ADP + Diphosphate | cytosol | 2.7.4.3 | Alcaligenes_faecalis_ZD02__.RAST.CDS.3369 | -
HXAND: hypoxanthine dehydrogenase | Water + Hypoxanthine + Nicotinamide adenine dinucleotide => proton + Nicotinamide adenine dinucleotide - reduced + Xanthine | cytosol | 1.17.1.4 | Alcaligenes_faecalis_ZD02__.RAST.CDS.373 or Alcaligenes_faecalis_ZD02__.RAST.CDS.372 or Alcaligenes_faecalis_ZD02__.RAST.CDS.372 | -
IMPD: IMP Dehydrogenase | Water + IMP + Nicotinamide adenine dinucleotide => proton + Nicotinamide adenine dinucleotide - reduced + Xanthosine 5-phosphate | cytosol | 1.1.1.205 | Alcaligenes_faecalis_ZD02__.RAST.CDS.226 or Alcaligenes_faecalis_ZD02__.RAST.CDS.3473 | -
GMPS2: GMP Synthase | ATP + L-glutamine + Water + Xanthosine 5-phosphate => AMP + L-glutamate + GMP + 2 proton + Diphosphate | cytosol | 6.3.5.2 | Alcaligenes_faecalis_ZD02__.RAST.CDS.3477 or Alcaligenes_faecalis_ZD02__.RAST.CDS.204 | -
GK1: Guanylate Kinase (GMP:ATP) | ATP + GMP <=> ADP + GDP | cytosol | 2.7.4.8 | Alcaligenes_faecalis_ZD02__.RAST.CDS.149 | -
GK2: guanylate kinase (GMPdATP) | dATP + GMP <=> dADP + GDP | cytosol | 2.7.4.8 | Alcaligenes_faecalis_ZD02__.RAST.CDS.149 | -
NDPK8: Nucleoside-Diphosphate Kinase (ATP:dADP) | ATP + dADP <=> ADP + dATP | cytosol | 2.7.4.6 | Alcaligenes_faecalis_ZD02__.RAST.CDS.397 | -
r0345: ATP:AMP Phosphotransferase Ec:2.7.4.11 | ATP + dAMP(2-) <=> ADP + dADP | cytosol | 2.7.4.11 | Alcaligenes_faecalis_ZD02__.RAST.CDS.3369 | -
NTD9: 5-Nucleotidase (GMP) | GMP + Water => Guanosine + hydrogenphosphate | cytosol | 3.1.3.5 | Alcaligenes_faecalis_ZD02__.RAST.CDS.2105 | -
NTD10: 5-Nucleotidase (XMP) | Water + Xanthosine 5-phosphate => hydrogenphosphate + xanthosine | cytosol | 3.1.3.5 | Alcaligenes_faecalis_ZD02__.RAST.CDS.2105 | -
NDPK1: Nucleoside-Diphosphate Kinase (ATP:GDP) | ATP + GDP <=> ADP + GTP | cytosol | 2.7.4.6 | Alcaligenes_faecalis_ZD02__.RAST.CDS.397 | -
NTD6: 5-Nucleotidase (dAMP) | dAMP(2-) + Water => 2-deoxyadenosine + hydrogenphosphate | cytosol | 3.1.3.5, 3.1.3.89 | Alcaligenes_faecalis_ZD02__.RAST.CDS.2105 | -
DADA: Deoxyadenosine Deaminase | 2-deoxyadenosine + Water + proton => Deoxyinosine + Ammonium | cytosol | 3.5.4.4 | Alcaligenes_faecalis_ZD02__.RAST.CDS.1137 | -
NTD7: 5-Nucleotidase (AMP) | AMP + Water => Adenosine + hydrogenphosphate | cytosol | 3.1.3.5 | Alcaligenes_faecalis_ZD02__.RAST.CDS.2105 | -
NTD8: 5-Nucleotidase (dGMP) | dGMP + Water => Deoxyguanosine + hydrogenphosphate | cytosol | 3.1.3.5, 3.1.3.89 | Alcaligenes_faecalis_ZD02__.RAST.CDS.2105 | -
PPGPPDP: guanosine-3,5-bis(diphosphate) 3-diphosphatase | Water + Guanosine 3,5-bis(diphosphate) => GDP + Diphosphate | cytosol | 3.1.7.2 | Alcaligenes_faecalis_ZD02__.RAST.CDS.151 | -
RNDR1: Ribonucleoside-Diphosphate Reductase (ADP) | ADP + Reduced thioredoxin => dADP + Water + Oxidized thioredoxin | cytosol | 1.17.4.1 | Alcaligenes_faecalis_ZD02__.RAST.CDS.1363 or Alcaligenes_faecalis_ZD02__.RAST.CDS.1364 | -
RNDR2: Ribonucleoside-Diphosphate Reductase (GDP) | GDP + Reduced thioredoxin => dGDP + Water + Oxidized thioredoxin | cytosol | 1.17.4.1 | Alcaligenes_faecalis_ZD02__.RAST.CDS.1363 or Alcaligenes_faecalis_ZD02__.RAST.CDS.1364 | -
RNDR4: Ribonucleoside-Diphosphate Reductase (UDP) | Reduced thioredoxin + UDP => dUDP + Water + Oxidized thioredoxin | cytosol | 1.17.4.1 | Alcaligenes_faecalis_ZD02__.RAST.CDS.1363 or Alcaligenes_faecalis_ZD02__.RAST.CDS.1364 | -
RNTR1: ribonucleoside-triphosphate reductase (ATP) | ATP + Reduced thioredoxin => dATP + Water + Oxidized thioredoxin | cytosol | 1.17.4.2 | Alcaligenes_faecalis_ZD02__.RAST.CDS.1877 | -
RNTR2: ribonucleoside-triphosphate reductase (GTP) | GTP + Reduced thioredoxin => dGTP + Water + Oxidized thioredoxin | cytosol | 1.17.4.2 | Alcaligenes_faecalis_ZD02__.RAST.CDS.1877 | -
SADT: Sulfate Adenylyltransferase | ATP + proton + sulfate => 5-adenylyl sulfate(2-) + Diphosphate | cytosol | 2.7.7.4 | Alcaligenes_faecalis_ZD02__.RAST.CDS.530 or Alcaligenes_faecalis_ZD02__.RAST.CDS.3034 or Alcaligenes_faecalis_ZD02__.RAST.CDS.3033 | -
ADSK: Adenylyl-Sulfate Kinase | 5-adenylyl sulfate(2-) + ATP => ADP + proton + Phosphoadenosine phosphosulfate | cytosol | 2.7.1.25 | - | -
TMDS: Thymidylate Synthase | dUMP + 5,10-Methylenetetrahydrofolate => 7,8-Dihydrofolate + dTMP | cytosol | 2.1.1.45 | Alcaligenes_faecalis_ZD02__.RAST.CDS.1586 | -
DTMPK: DTMP Kinase | ATP + dTMP => ADP + dTDP | cytosol | 2.7.4.12, 2.7.4.13, 2.7.4.9 | - | -
NDPK4: Nucleoside-Diphosphate Kinase (ATP:dTDP) | ATP + dTDP <=> ADP + dTTP | cytosol | 2.7.4.6 | Alcaligenes_faecalis_ZD02__.RAST.CDS.397 | -
UMPK: UMP Kinase | ATP + UMP <=> ADP + UDP | cytosol | 2.7.4.14, 2.7.4.22, 2.7.4.4 | - | -
CYTDK3: ITPcytidine 5-phosphotransferase | Cytidine + ITP(3-) => CMP + proton + IDP(3-) | cytosol | 2.7.4.14 | Alcaligenes_faecalis_ZD02__.RAST.CDS.485 | -
NDPK9: Nucleoside-Diphosphate Kinase (ATP:IDP) | ATP + IDP(3-) <=> ADP + ITP(3-) | cytosol | 2.7.4.6 | Alcaligenes_faecalis_ZD02__.RAST.CDS.397 | -

Genes: Alcaligenes_faecalis_ZD02__.RAST.CDS.3369, Alcaligenes_faecalis_ZD02__.RAST.CDS.3007, Alcaligenes_faecalis_ZD02__.RAST.CDS.383, Alcaligenes_faecalis_ZD02__.RAST.CDS.2028, Alcaligenes_faecalis_ZD02__.RAST.CDS.2779, Alcaligenes_faecalis_ZD02__.RAST.CDS.644, Alcaligenes_faecalis_ZD02__.RAST.CDS.485, Alcaligenes_faecalis_ZD02__.RAST.CDS.1137, Alcaligenes_faecalis_ZD02__.RAST.CDS.1591, Alcaligenes_faecalis_ZD02__.RAST.CDS.149, Alcaligenes_faecalis_ZD02__.RAST.CDS.3477, Alcaligenes_faecalis_ZD02__.RAST.CDS.204, Alcaligenes_faecalis_ZD02__.RAST.CDS.373, Alcaligenes_faecalis_ZD02__.RAST.CDS.372, Alcaligenes_faecalis_ZD02__.RAST.CDS.226, Alcaligenes_faecalis_ZD02__.RAST.CDS.3473, Alcaligenes_faecalis_ZD02__.RAST.CDS.397, Alcaligenes_faecalis_ZD02__.RAST.CDS.2105, Alcaligenes_faecalis_ZD02__.RAST.CDS.2287, Alcaligenes_faecalis_ZD02__.RAST.CDS.151, Alcaligenes_faecalis_ZD02__.RAST.CDS.1363, Alcaligenes_faecalis_ZD02__.RAST.CDS.1364, Alcaligenes_faecalis_ZD02__.RAST.CDS.1877, Alcaligenes_faecalis_ZD02__.RAST.CDS.530, Alcaligenes_faecalis_ZD02__.RAST.CDS.3034, Alcaligenes_faecalis_ZD02__.RAST.CDS.3033, Alcaligenes_faecalis_ZD02__.RAST.CDS.1586